L-isoleucine biosynthesis in Jannaschia seohaensis

Class: Amino-acid biosynthesis. Proteins placed by automatic annotation (unreviewed entries).

Sub-pathway: 2-oxobutanoate from L-threonine
Step 1 of 1: threonine ammonia-lyase (EC 4.3.1.19). Genes: ilvA (BCF38_109141, A0A2Y9AZR3)
  L-threonine = 2-oxobutanoate + NH4(+) [RHEA:22108]

Sub-pathway: 2-oxobutanoate from pyruvate
Step 1 of 3: (R)-citramalate synthase (EC 2.3.3.21). Genes: BCF38_103283 (A0A2Y9AJ94)
  pyruvate + acetyl-CoA + H2O = (3R)-citramalate + CoA + H(+) [RHEA:19045]

Sub-pathway: L-isoleucine from 2-oxobutanoate
Step 1 of 4: acetolactate synthase (EC 2.2.1.6). Genes: BCF38_10532 (A0A2Y9ATB4), BCF38_10531 (A0A2Y9AVM2)
  2 pyruvate + H(+) = (2S)-2-acetolactate + CO2 [RHEA:25249]
Step 2 of 4: ketol-acid reductoisomerase (NADP(+)) (EC 1.1.1.86); ketol-acid reductoisomerase [NAD(P)(+)] (EC 1.1.1.383). Genes: ilvC (BCF38_102294, A0A2Y9ABY1)
  (2R)-2,3-dihydroxy-3-methylbutanoate + NADP(+) = (2S)-2-acetolactate + NADPH + H(+) [RHEA:22068]
  (2R,3R)-2,3-dihydroxy-3-methylpentanoate + NADP(+) = (S)-2-ethyl-2-hydroxy-3-oxobutanoate + NADPH + H(+) [RHEA:13493]
Step 3 of 4: dihydroxy-acid dehydratase (EC 4.2.1.9). Genes: ilvD (BCF38_10670, A0A2Y9AT17)
  (2R)-2,3-dihydroxy-3-methylbutanoate = 3-methyl-2-oxobutanoate + H2O [RHEA:24809]
  (2R,3R)-2,3-dihydroxy-3-methylpentanoate = (S)-3-methyl-2-oxopentanoate + H2O [RHEA:27694]
Step 4 of 4: branched-chain-amino-acid transaminase (EC 2.6.1.42). Genes: ilvE (BCF38_10821, A0A2Y9AWU9)
  L-leucine + 2-oxoglutarate = 4-methyl-2-oxopentanoate + L-glutamate [RHEA:18321]
  L-valine + 2-oxoglutarate = 3-methyl-2-oxobutanoate + L-glutamate [RHEA:24813]
  L-isoleucine + 2-oxoglutarate = (S)-3-methyl-2-oxopentanoate + L-glutamate [RHEA:24801]
Step 4 of 4: branched-chain-amino-acid transaminase (EC 2.6.1.42). Genes: ilvE (BCF38_103423, A0A2Y9AK46)
  L-isoleucine + 2-oxoglutarate = (S)-3-methyl-2-oxopentanoate + L-glutamate [RHEA:24801]
  L-leucine + 2-oxoglutarate = 4-methyl-2-oxopentanoate + L-glutamate [RHEA:18321]
  L-valine + 2-oxoglutarate = 3-methyl-2-oxobutanoate + L-glutamate [RHEA:24813]
